Organism: Eragrostis curvula
Source: MapMan bin assignment (PLAZA 5.0)

Genes assigned to this bin (1):
- EJB05_31272

MapMan bin: Carbohydrate metabolism > oligosaccharide metabolism > raffinose synthase
Identifier: 3.4.2
Parent bin: Carbohydrate metabolism > oligosaccharide metabolism
